Riemerella anatipestifer SCVM0004

Carbohydrate-active enzymes of this genome, by CAZy family (locus or protein name [GenBank protein]).
Taxonomy ID: 34085
Lineage: cellular organisms; Bacteria; Pseudomonadati; FCB group; Bacteroidota/Chlorobiota group; Bacteroidota; Flavobacteriia; Flavobacteriales; Weeksellaceae; Riemerella
Glycoside Hydrolases (GH) in 5 proteins; GlycosylTransferases (GT) in 35 proteins; Carbohydrate Esterases (CE) in 2 proteins; Carbohydrate-Binding Modules (CBM) in 2 proteins

GH3
  N1F80_07800 [UWS41901.1]
GH25
  N1F80_04335 [UWS41745.1]
GH73+CBM50
  N1F80_09160 [UWS40765.1]
GH97
  N1F80_00390 [UWS40997.1]
GH171
  N1F80_08500 [UWS40637.1]
GT2
  N1F80_07730 [UWS40501.1]
  N1F80_01255 [UWS41158.1]
  N1F80_07705 [UWS40496.1]
  N1F80_05115 [UWS40009.1]
  N1F80_06310 [UWS40230.1]
  N1F80_04050 [UWS41688.1]
  N1F80_01930 [UWS41288.1]
  N1F80_06610 [UWS40286.1]
  N1F80_04640 [UWS41799.1]
  N1F80_06575 [UWS40280.1]
  N1F80_00970 [UWS41103.1]
  N1F80_03715 [UWS41622.1]
  N1F80_07740 [UWS40503.1]
  N1F80_01210 [UWS41149.1]
  N1F80_01735 [UWS41250.1]
GT4
  N1F80_06280 (fragment) [UWS40225.1]
  N1F80_05365 [UWS40057.1]
  N1F80_04030 [UWS41684.1]
  N1F80_00980 [UWS41105.1]
  N1F80_04020 [UWS41682.1]
  N1F80_04625 [UWS41797.1]
  N1F80_00755 [UWS41062.1]
  N1F80_07805 (BshA) [UWS40515.1]
  N1F80_04645 [UWS41800.1]
  N1F80_04035 [UWS41685.1]
GT5
  N1F80_08770 (fragment) [UWS40690.1]
GT19
  N1F80_03940 (LpxB) [UWS41666.1]
GT28
  N1F80_05605 (MurG) [UWS40102.1]
GT30
  N1F80_07310 [UWS40419.1]
GT32
  N1F80_07720 [UWS40499.1]
GT51
  N1F80_00440 (MtgA) [UWS41006.1]
  N1F80_06360 [UWS40240.1]
GT119
  N1F80_05610 [UWS40103.1]
  N1F80_07285 (RodA) [UWS40414.1]
GTnc
  N1F80_09390 [UWS40809.1]
CE11
  N1F80_03355 [UWS41552.1]
CE14
  N1F80_05070 (Bshb1) [UWS40000.1]
CBM50+CBM50+CBM50
  N1F80_07050 [UWS40367.1]